Oxidative phosphorylation - Rhizobium leguminosarum bv. trifolii CB782
KEGG pathway rlu00190
Organism: Rhizobium leguminosarum bv. trifolii CB782 (Prokaryotes > Bacteria > Alphaproteobacteria > Rhizobium)
Derived from the reference map by orthology, which does not show that the pathway is active here.
Class: Metabolism > Energy metabolism

[Reactions]
- Succinate + Quinone => Fumarate + Hydroquinone. Quinone + Succinate <=> Hydroquinone + Fumarate (R02164, EC 1.3.5.1). Catalysed by succinate dehydrogenase flavoprotein subunit: RLEG12_29885; succinate dehydrogenase iron-sulfur subunit: sdhB (RLEG12_29880); succinate dehydrogenase cytochrome b subunit: RLEG12_29895; succinate dehydrogenase membrane anchor subunit: RLEG12_29890.
- Ubiquinone + NADH + H+ => Ubiquinol + NAD+. Ubiquinone + NADH + H+ + 4 H+ <=> Ubiquinol + NAD+ + 4 H+ (R11945, EC 7.1.1.2). Catalysed by NADH-quinone oxidoreductase subunit A: RLEG12_17375, RLEG12_28950; NADH-quinone oxidoreductase subunit B: RLEG12_17380, RLEG12_28955; NADH-quinone oxidoreductase subunit C: RLEG12_17385, RLEG12_28960; NADH-quinone oxidoreductase subunit D: RLEG12_17390, RLEG12_28965; NADH-quinone oxidoreductase subunit E: RLEG12_17400, RLEG12_17410, RLEG12_28970; NADH-quinone oxidoreductase subunit F: RLEG12_17405, RLEG12_28975; NADH-quinone oxidoreductase subunit G: RLEG12_17415, RLEG12_28980; NADH-quinone oxidoreductase subunit H: RLEG12_17420, RLEG12_28995; NADH-quinone oxidoreductase subunit I: RLEG12_17425, RLEG12_28990; NADH-quinone oxidoreductase subunit J: RLEG12_17430, RLEG12_28915; NADH-quinone oxidoreductase subunit K: RLEG12_17435, RLEG12_28920; NADH-quinone oxidoreductase subunit L: RLEG12_17440; NADH-quinone oxidoreductase subunit M: RLEG12_17445, RLEG12_28940; NADH-quinone oxidoreductase subunit N: RLEG12_17450, RLEG12_28945.

[Other genes on the map]
- RLEG12_08895: hypothetical protein [K03885; EC 1.6.5.9]
- RLEG12_23635: NADH dehydrogenase [K03885; EC 1.6.5.9]
- RLEG12_30465: FAD-dependent pyridine nucleotide-disulfide oxidoreductase [K03885; EC 1.6.5.9]
- RLEG12_25100: ubiquinol-cytochrome C reductase [K00411; EC 7.1.1.8]
- RLEG12_25095: cytochrome B [K00412]
- RLEG12_25090: ribosomal protein P2 [K00413]
- RLEG12_14345: protoheme IX farnesyltransferase [K02257; EC 2.5.1.141]
- RLEG12_03705: cytochrome O ubiquinol oxidase [K02300]
- RLEG12_22865: cytochrome C oxidase subunit IV [K02277; EC 7.1.1.9]
- RLEG12_09490: cytochrome C oxidase subunit III [K02276; EC 7.1.1.9]
- RLEG12_14360: cytochrome B562 [K02276; EC 7.1.1.9]
- RLEG12_22870: bb3-type cytochrome oxidase subunit IV [K02276; EC 7.1.1.9]
- RLEG12_22875: cytochrome C oxidase [K02276; EC 7.1.1.9]
- RLEG12_08155: cytochrome C oxidase subunit I [K02274; EC 7.1.1.9]
- RLEG12_09485: cytochrome C oxidase [K02274; EC 7.1.1.9]
- RLEG12_14340: cytochrome C oxidase subunit I [K02274; EC 7.1.1.9]
- RLEG12_22880: cytochrome C oxidase [K02274; EC 7.1.1.9]
- RLEG12_09480: cytochrome C oxidase subunit II [K02275; EC 7.1.1.9]
- RLEG12_14335: cytochrome C oxidase subunit II [K02275; EC 7.1.1.9]
- RLEG12_22885: cytochrome C oxidase [K02275; EC 7.1.1.9]
- RLEG12_14355: cytochrome C oxidase assembly protein [K02258]
- RLEG12_17195: heme A synthase [K02259; EC 1.17.99.9]
- RLEG12_00600: peptidase S41 [K00404; EC 7.1.1.9]
- RLEG12_00595: peptidase S41 [K00405]
- RLEG12_00590: FixQ1 nitrogen fixation protein [K00407]
- RLEG12_00585: cytochrome CBB3 [K00406]
- RLEG12_09475: hypothetical protein [K00406]
- RLEG12_03700: cytochrome O ubiquinol oxidase [K02299]
- RLEG12_03695: cytochrome O ubiquinol oxidase [K02298; EC 7.1.1.3]
- RLEG12_03690: ubiquinol oxidase subunit II [K02297; EC 7.1.1.3]
- RLEG12_06765: cytochrome BD oxidase subunit I [K00425; EC 7.1.1.7]
- RLEG12_06770: cytochrome BD oxidase subunit II [K00426; EC 7.1.1.7]
- RLEG12_06775: membrane protein [K00424; EC 7.1.1.7]
- RLEG12_09500: cytochrome C [K08738]
- RLEG12_22890: cytochrome C transmembrane protein [K08738]
- RLEG12_31990: cysteine desulfurase [K08738]
- RLEG12_29710: F0F1 ATP synthase subunit alpha [K02111; EC 7.1.2.2, 7.2.2.1]
- RLEG12_29700: F0F1 ATP synthase subunit beta [K02112; EC 7.1.2.2, 7.2.2.1]
- RLEG12_29705: F0F1 ATP synthase subunit gamma [K02115]
- RLEG12_29715: F0F1 ATP synthase subunit delta [K02113]
- RLEG12_29690: F0F1 ATP synthase subunit epsilon [K02114]
- RLEG12_13940: F0F1 ATP synthase subunit A [K02108]
- RLEG12_13950: F0F1 ATP synthase subunit B' [K02109]
- RLEG12_13955: F0F1 ATP synthase subunit B [K02109]
- RLEG12_13945: F0F1 ATP synthase subunit C [K02110]
- RLEG12_30030: inorganic pyrophosphatase [K01507; EC 3.6.1.1]
- RLEG12_16835: polyphosphate kinase [K00937; EC 2.7.4.1]
- RLEG12_05890: hypothetical protein [K22468; EC 2.7.4.34]
- RLEG12_12105: UDP-galactose-lipid carrier transferase [K22468; EC 2.7.4.34]
- RLEG12_27170: polyphosphate kinase [K22468; EC 2.7.4.34]

[Modules complete in this genome]
- Cytochrome c oxidase, cbb3-type (M00156)
- Cytochrome bd ubiquinol oxidase (M00153)
- NADH:quinone oxidoreductase, prokaryotes (M00144)
- Succinate dehydrogenase, prokaryotes (M00149)
- Cytochrome bc1 complex respiratory unit (M00151)
- Cytochrome c oxidase, prokaryotes (M00155)
- Cytochrome o ubiquinol oxidase (M00417)
- F-type ATPase, prokaryotes and chloroplasts (M00157)
